Pathway: Mycolic acid biosynthesis - Enterococcus dispar
KEGG pathway eds00074
Organism: Enterococcus dispar (Prokaryotes > Bacteria > Bacilli > Enterococcus)
Derived from the reference map by orthology, which does not show that the pathway is active here.
Class: Metabolism > Lipid metabolism

Reactions:
- Malonyl-CoA + Acyl-carrier protein => Malonyl-[acyl-carrier protein]. Malonyl-CoA + Acyl-carrier protein <=> CoA + Malonyl-[acyl-carrier protein] (R01626, EC 2.3.1.39). Catalysed by [acyl-carrier-protein] S-malonyltransferase: fabD (PML78_02085).
- Apo-[acyl-carrier protein] => Acyl-carrier protein. CoA + Apo-[acyl-carrier protein] <=> Adenosine 3',5'-bisphosphate + Acyl-carrier protein (R01625, EC 2.7.8.7). Catalysed by holo-[acyl-carrier protein] synthase: acpS (PML78_09880).

Other genes on the map:
- PML78_02090: acyl carrier protein [K02078]
- acpP (PML78_09320): acyl carrier protein [K02078]
